Organism: Eutrema salsugineum
Source: PlantRegMap
Method: promoter motif matches that lie in conserved elements or pass the FunTFBS conservation filter

Targets with a functional binding site (FunTFBS) (25):
Thhalv10000022m.g, Thhalv10000161m.g, Thhalv10000350m.g, Thhalv10000386m.g, Thhalv10000549m.g, Thhalv10002694m.g, Thhalv10004599m.g, Thhalv10005481m.g, Thhalv10005635m.g, Thhalv10005998m.g, Thhalv10006110m.g, Thhalv10006881m.g, Thhalv10007061m.g, Thhalv10009780m.g, Thhalv10010278m.g, Thhalv10014629m.g, Thhalv10016088m.g, Thhalv10018903m.g, Thhalv10020165m.g, Thhalv10022880m.g, Thhalv10025270m.g, Thhalv10025832m.g, Thhalv10026397m.g, Thhalv10026770m.g, Thhalv10028098m.g

Targets with a motif in a conserved element (36):
Thhalv10000094m.g, Thhalv10000259m.g, Thhalv10001463m.g, Thhalv10002026m.g, Thhalv10002045m.g, Thhalv10003641m.g, Thhalv10003797m.g, Thhalv10003992m.g, Thhalv10005008m.g, Thhalv10005852m.g, Thhalv10006332m.g, Thhalv10007909m.g, Thhalv10008249m.g, Thhalv10008795m.g, Thhalv10008979m.g, Thhalv10012045m.g, Thhalv10012767m.g, Thhalv10013005m.g, Thhalv10013114m.g, Thhalv10013948m.g, Thhalv10014439m.g, Thhalv10014897m.g, Thhalv10015752m.g, Thhalv10015949m.g, Thhalv10016667m.g,
Thhalv10018181m.g, Thhalv10018824m.g, Thhalv10021742m.g, Thhalv10021897m.g, Thhalv10023229m.g, Thhalv10023809m.g, Thhalv10025128m.g, Thhalv10027313m.g, Thhalv10027401m.g, Thhalv10027726m.g, Thhalv10028065m.g

Regulon: Thhalv10004359m.g targets
